Arrhythmogenic right ventricular cardiomyopathy - Balaenoptera acutorostrata scammoni (minke whale)
KEGG pathway bacu05412
Organism: Balaenoptera acutorostrata scammoni (minke whale) (Eukaryotes > Animals > Mammals > Artiodactyla)
Projected from a reference pathway through KEGG orthologs, so not all of it need apply to this organism.
Class: Human Diseases > Cardiovascular disease

## Interactions and regulation (reference wiring, genes placed by orthology)
Key: -> activation, -| inhibition, => induced expression, =| repressed expression, --- binding, -+- dissociation, ..> indirect effect, -/- lost interaction, ... state change.
LAMA2/LAMA1 --- DAG1
DAG1 --- DAG1
SSPN --- the complex of SGCD + SGCG/SGCZ + SGCB + SGCA/SGCE
the complex of SGCD + SGCG/SGCZ + SGCB + SGCA/SGCE --- DAG1
CAV3 --- NOS1
NOS1 --- the complex of SNTA1/SNTB1/SNTB2 + DTNA
Calcium cation -> RYR2
CDH2 --- CDH2
CTNNB1 -> TCF7 group (TCF7, TCF7L1, TCF7L2, LEF1)
JUP/103005437 [JUP] -> TCF7 group
DSC2 -/- DSC2
DSG2 -/- DSG2
DSC2 -/- DSG2
GJA1 --- GJA1
DSG2 -/- DSC2

## Genes
CTNNB1 (103019097): catenin beta 1 [K02105]
TCF7 (103018264): transcription factor 7 (T-cell specific, HMG-box) [K02620]
TCF7L1 (103010166): transcription factor 7 like 1 [K04490]
TCF7L2 (103010923): transcription factor 7 like 2 [K04491]
LEF1 (103020844): lymphoid enhancer binding factor 1 [K04492]
CACNA1C (103019389): calcium voltage-gated channel subunit alpha1 C [K04850]
CACNA1D (103001906): calcium voltage-gated channel subunit alpha1 D [K04851]
CACNA1F (102998540): calcium voltage-gated channel subunit alpha1 F [K04853]
CACNA1S (103014409): calcium voltage-gated channel subunit alpha1 S [K04857]
CACNA2D1 (103020121): calcium channel, voltage-dependent, alpha 2/delta subunit 1 [K04858]
CACNA2D2 (103003434): calcium voltage-gated channel auxiliary subunit alpha2delta 2 [K04859]
CACNA2D3 (103004210): calcium voltage-gated channel auxiliary subunit alpha2delta 3 [K04860]
CACNA2D4 (103019660): calcium voltage-gated channel auxiliary subunit alpha2delta 4 [K04861]
CACNB1 (103017826): voltage-dependent L-type calcium channel subunit beta-1-like [K04862]
CACNB2 (103013626): calcium voltage-gated channel auxiliary subunit beta 2 [K04863]
CACNB3 (103004138): calcium voltage-gated channel auxiliary subunit beta 3 [K04864]
CACNB4 (103013367): calcium voltage-gated channel auxiliary subunit beta 4 [K04865]
CACNG1 (103003619): calcium voltage-gated channel auxiliary subunit gamma 1 [K04866]
CACNG2 (103010602): calcium voltage-gated channel auxiliary subunit gamma 2 [K04867]
CACNG3 (103012821): calcium voltage-gated channel auxiliary subunit gamma 3 [K04868]
CACNG4 (103005857): calcium voltage-gated channel auxiliary subunit gamma 4 [K04869]
CACNG5 (103004251): calcium voltage-gated channel auxiliary subunit gamma 5 [K04870]
CACNG6 (103016995): calcium voltage-gated channel auxiliary subunit gamma 6 [K04871]
CACNG7 (103017273): calcium voltage-gated channel auxiliary subunit gamma 7 [K04872]
CACNG8 (103002569): calcium voltage-gated channel auxiliary subunit gamma 8 [K04873]
RYR2 (103000050): ryanodine receptor 2 [K04962]
LAMA2 (102998029): laminin subunit alpha 2 [K05637]
LAMA1 (103011922): laminin subunit alpha 1 [K05637]
LOC102997240 (102997240): catenin alpha [K05691]
CTNNA2 (103008224): catenin alpha 2 [K05691]
CTNNA3 (103012066): catenin (cadherin-associated protein), alpha 3 [K05691]
CTNNA1 (103017413): catenin alpha 1 [K05691]
ACTG1 (103005004): actin gamma 1 [K05692]
ACTB (103015338): actin beta [K05692]
ITGB1 (103008019): integrin subunit beta 1 [K05719]
SLC8A2 (103003153): solute carrier family 8 member A2 [K05849]
SLC8A3 (103017102): solute carrier family 8 member A3 [K05849]
SLC8A1 (103019260): solute carrier family 8 member A1 [K05849]
ATP2A1 (102997251): ATPase sarcoplasmic/endoplasmic reticulum Ca2+ transporting 1 [K05853; EC 7.2.2.10]
ATP2A2 (102998569): ATPase sarcoplasmic/endoplasmic reticulum Ca2+ transporting 2 [K05853; EC 7.2.2.10]
ATP2A3 (103008249): ATPase sarcoplasmic/endoplasmic reticulum Ca2+ transporting 3 [K05853; EC 7.2.2.10]
DAG1 (103018341): dystroglycan 1 [K06265]
ITGA2B (102999724): integrin subunit alpha 2b [K06476]
ITGA1 (103016121): integrin subunit alpha 1 [K06480]
ITGA2 (103016586): integrin subunit alpha 2 [K06481]
ITGA3 (103017998): integrin subunit alpha 3 [K06482]
ITGA4 (103010335): integrin subunit alpha 4 [K06483]
ITGA5 (103011640): integrin subunit alpha 5 [K06484]
ITGA6 (103017654): integrin subunit alpha 6 [K06485]
ITGAV (103000411): integrin subunit alpha V [K06487]
ITGB3 (103005345): integrin subunit beta 3 [K06493]
ITGB4 (103016174): integrin subunit beta 4 [K06525]
ITGA7 (103006781): integrin subunit alpha 7 [K06583]
ITGA8 (103020775): integrin subunit alpha 8 [K06584]
ITGA9 (103013408): integrin subunit alpha 9 [K06585]
ITGA10 (103004608): integrin subunit alpha 10 [K06586]
ITGA11 (103015659): integrin subunit alpha 11 [K06587]
ITGB5 (103010943): integrin subunit beta 5 [K06588]
ITGB6 (103009431): integrin subunit beta 6 [K06589]
ITGB7 (103006205): integrin subunit beta 7 [K06590]
ITGB8 (103005840): integrin subunit beta 8 [K06591]
CDH2 (103017086): cadherin 2 [K06736]
GJA1 (103007121): gap junction protein alpha 1 [K07372]
DSG2 (103010709): desmoglein 2 [K07597]
DSC2 (103019695): desmocollin 2 [K07601]
DES (103010232): desmin [K07610]
103005437: junction plakoglobin-like [K10056]
JUP (103007160): junction plakoglobin-like [K10056]
DSP (103006262): desmoplakin [K10381]
SGCD (103008277): delta-sarcoglycan [K12563]
SGCG (103002032): gamma-sarcoglycan [K12564]
SGCA (103019470): alpha-sarcoglycan [K12565]
SGCB (103006390): beta-sarcoglycan [K12566]
EMD (102999750): emerin [K12569]
LMNA (103007926): lamin A/C [K12641]
PKP2 (103015188): plakophilin 2 [K12642]
CAV3 (103014158): caveolin 3 [K12959]
NOS1 (103008209): nitric oxide synthase 1 [K13240; EC 1.14.13.39]
ACTN2 (102999042): actinin alpha 2 [K21073]
ACTN3 (103010630): actinin alpha 3 [K21073]
SSPN (103017807): sarcospan [K22194]
SNTA1 (103008228): alpha-syntrophin [K24063]
SNTB1 (103003808): beta-syntrophin [K24064]
SNTB2 (103018934): beta-syntrophin [K24064]
DTNA (103001956): dystrobrevin alpha [K26998]
SGCE (103005070): epsilon-sarcoglycan [K27061]
SGCZ (103014721): zeta-sarcoglycan [K27062]
